A KEGG organism pathway
Organism: Nostoc carneum (Prokaryotes > Bacteria > Cyanobacteriota > Nostoc)
The steps and any description are KEGG's general ones. This genome's genes are matched to them by orthology.
Only part of this genome's gene assignments is listed here.

## Reactions
2,5-Dichloro-carboxymethylenebut-2-en-4-olide => 2,5-Dichloro-4-oxohex-2-enedioate. 2,5-Dichloro-carboxymethylenebut-2-en-4-olide + H2O <=> 2,5-Dichloro-4-oxohex-2-enedioate (R06835, EC 3.1.1.45). Catalysed by carboxymethylenebutenolidase: NIES2107_06840, NIES2107_64320.
cis-2-Chloro-4-carboxymethylenebut-2-en-1,4-olide => 2-Chloromaleylacetate. cis-2-Chloro-4-carboxymethylenebut-2-en-1,4-olide + H2O <=> 2-Chloromaleylacetate (R05511, EC 3.1.1.45). Catalysed by carboxymethylenebutenolidase: NIES2107_06840, NIES2107_64320.
trans-4-Carboxymethylenebut-2-en-4-olide => 2-Maleylacetate. trans-4-Carboxymethylenebut-2-en-4-olide + H2O <=> 2-Maleylacetate (R06838, EC 3.1.1.45). Catalysed by carboxymethylenebutenolidase: NIES2107_06840, NIES2107_64320.
cis-4-Carboxymethylenebut-2-en-4-olide => 2-Maleylacetate. cis-4-Carboxymethylenebut-2-en-4-olide + H2O <=> 2-Maleylacetate (R03893, EC 3.1.1.45). Catalysed by carboxymethylenebutenolidase: NIES2107_06840, NIES2107_64320.
Protoanemonin => cis-Acetylacrylate. Protoanemonin + H2O <=> cis-Acetylacrylate (R05510, EC 3.1.1.45). Catalysed by carboxymethylenebutenolidase: NIES2107_06840, NIES2107_64320.
2,3,5-Trichlorodienelactone => 2,3,5-Trichloromaleylacetate. 2,3,5-Trichlorodienelactone + H2O <=> 2,3,5-Trichloromaleylacetate (R09136, EC 3.1.1.45). Catalysed by carboxymethylenebutenolidase: NIES2107_06840, NIES2107_64320.

This pathway is Chlorocyclohexane and chlorobenzene degradation - Nostoc carneum.
KEGG pathway ncw00361
Class: Metabolism > Xenobiotics biodegradation and metabolism
